Pathway: Glycine, serine and threonine metabolism - Drosophila simulans
KEGG pathway dsi00260
Organism: Drosophila simulans (Eukaryotes > Animals > Insects > Diptera)
The steps and any description are KEGG's general ones. This genome's genes are matched to them by orthology.
Class: Metabolism > Amino acid metabolism

Serine is derived from 3-phospho-D-glycerate, an intermediate of glycolysis, and glycine is derived from serine. Threonine is an essential amino acid, which animals cannot synthesize. In bacteria and plants, threonine is derived from aspartate.

## Serine biosynthesis, glycerate-3P => serine (module M00020, complete in this genome)
1. 3-Phospho-D-glycerate <=> 3-Phosphonooxypyruvate. 3-Phospho-D-glycerate + NAD+ <=> 3-Phosphonooxypyruvate + NADH + H+ (R01513, EC 1.1.1.95). Catalysed by D-3-phosphoglycerate dehydrogenase / 2-oxoglutarate reductase: Dsim_GD22186 (Dsimw501_GD22186).
2. 3-Phosphonooxypyruvate <=> O-Phospho-L-serine. O-Phospho-L-serine + 2-Oxoglutarate <=> 3-Phosphonooxypyruvate + L-Glutamate (R04173, EC 2.6.1.52). Catalysed by phosphoserine aminotransferase: Dsim_GD21426 (Dsimw501_GD21426).
3. O-Phospho-L-serine => L-Serine. O-Phospho-L-serine + H2O <=> L-Serine + Orthophosphate (R00582, EC 3.1.3.3). Catalysed by phosphoserine phosphatase: Dsim_GD10671 (Dsimw501_GD10671).

## Glycine cleavage system (module M00621, complete in this genome)
1. Glycine + Lipoylprotein <=> [Protein]-S8-aminomethyldihydrolipoyllysine + CO2 (R03425, EC 1.4.4.2). Catalysed by glycine cleavage system P protein (glycine dehydrogenase): Dsim_GD18680 (Dsimw501_GD18680).
2. [Protein]-S8-aminomethyldihydrolipoyllysine + Tetrahydrofolate <=> Dihydrolipoylprotein + 5,10-Methylenetetrahydrofolate + Ammonia (R04125, EC 2.1.2.10). Catalysed by glycine cleavage system T protein (aminomethyltransferase): Dsim_GD23726 (Dsimw501_GD23726).
3. Dihydrolipoylprotein => Lipoylprotein. Dihydrolipoylprotein + NAD+ <=> Lipoylprotein + NADH + H+ (R03815, EC 1.8.1.4). Catalysed by dihydrolipoyl dehydrogenase: Dsim_GD14729 (Dsimw501_GD14729).
4. From the substrate of step 2: Glycine + Tetrahydrofolate => Ammonia + 5,10-Methylenetetrahydrofolate. Glycine + Tetrahydrofolate + NAD+ <=> 5,10-Methylenetetrahydrofolate + Ammonia + CO2 + NADH + H+ (R01221, EC 1.4.1.27). Catalysed by glycine cleavage system P protein (glycine dehydrogenase): Dsim_GD18680; dihydrolipoyl dehydrogenase: Dsim_GD14729; glycine cleavage system T protein (aminomethyltransferase): Dsim_GD23726; glycine cleavage system H protein: Dsim_GD12129 (Dsimw501_GD12129).

## Cysteine biosynthesis, homocysteine + serine => cysteine (module M00338, complete in this genome)
1. L-Serine + L-Homocysteine => L-Cystathionine. L-Serine + L-Homocysteine <=> L-Cystathionine + H2O (R01290, EC 4.2.1.22). Catalysed by cystathionine beta-synthase: Dsim_GD17507 (Dsimw501_GD17507).
2. L-Cystathionine <=> L-Cysteine. L-Cystathionine + H2O <=> L-Cysteine + Ammonia + 2-Oxobutanoate (R01001, EC 4.4.1.1). Catalysed by cystathionine gamma-lyase: Dsim_GD11400 (Dsimw501_GD11400).

## Further reactions
Glycine <=> L-Serine. 5,10-Methylenetetrahydrofolate + Glycine + H2O <=> Tetrahydrofolate + L-Serine (R00945, EC 2.1.2.1). Catalysed by glycine hydroxymethyltransferase: Dsim_GD16224 (Dsimw501_GD16224).
L-Serine => Pyruvate. L-Serine <=> Pyruvate + Ammonia (R00220, EC 4.3.1.19). Catalysed by threonine dehydratase: Dsim_GD18609 (Dsimw501_GD18609).
Sarcosine => Glycine. Sarcosine + Tetrahydrofolate + Electron-transferring flavoprotein <=> Glycine + 5,10-Methylenetetrahydrofolate + Reduced electron-transferring flavoprotein (R00611, EC 1.5.8.3). Catalysed by sarcosine dehydrogenase: Dsim_GD25443 (Dsimw501_GD25443).
Betaine aldehyde => Betaine. Betaine aldehyde + NAD+ + H2O <=> Betaine + NADH + 2 H+ (R02565, EC 1.2.1.8). Catalysed by aldehyde dehydrogenase family 7 member A1: Dsim_GD12292 (Dsimw501_GD12292).
Betaine aldehyde => Betaine. Betaine aldehyde + NADP+ + H2O <=> Betaine + NADPH + 2 H+ (R02566, EC 1.2.1.8). Catalysed by aldehyde dehydrogenase family 7 member A1: Dsim_GD12292.
L-Threonine <=> Glycine. L-Threonine <=> Glycine + Acetaldehyde (R00751, EC 4.1.2.48). Catalysed by threonine aldolase: Dsim_GD18368 (Dsimw501_GD18368).
Glycine => Glyoxylate. Glycine + H2O + Oxygen <=> Glyoxylate + Ammonia + Hydrogen peroxide (R00366, EC 1.4.3.3). Catalysed by D-amino-acid oxidase: Dsim_GD23432 (Dsimw501_GD23432).
Glycine <=> Sarcosine. S-Adenosyl-L-methionine + Glycine <=> S-Adenosyl-L-homocysteine + Sarcosine (R00367, EC 2.1.1.20). Catalysed by glycine N-methyltransferase: Dsim_GD18854 (Dsimw501_GD18854).
Glycine <=> L-2-Amino-3-oxobutanoic acid. Acetyl-CoA + Glycine <=> CoA + L-2-Amino-3-oxobutanoic acid (R00371, EC 2.3.1.29). Catalysed by glycine C-acetyltransferase: Dsim_GD29449 (Dsimw501_GD29449).
Glycine <=> Glyoxylate. Glycine + 2-Oxoglutarate <=> Glyoxylate + L-Glutamate (R00372, EC 2.6.1.44). Catalysed by alanine-glyoxylate transaminase / (R)-3-amino-2-methylpropionate-pyruvate transaminase: Dsim_GD12056 (Dsimw501_GD12056); alanine-glyoxylate transaminase / serine-glyoxylate transaminase / serine-pyruvate transaminase: Dsim_GD16801 (Dsimw501_GD16801).
Glycine => 5-Aminolevulinate. Succinyl-CoA + Glycine <=> 5-Aminolevulinate + CoA + CO2 (R00830, EC 2.3.1.37). Catalysed by 5-aminolevulinate synthase: Dsim_GD11815 (Dsimw501_GD11815).
Glycine <=> L-Allothreonine. L-Allothreonine <=> Glycine + Acetaldehyde (R06171, EC 4.1.2.48). Catalysed by threonine aldolase: Dsim_GD18368.
L-Threonine => 2-Oxobutanoate. L-Threonine <=> 2-Oxobutanoate + Ammonia (R00996, EC 4.3.1.19). Catalysed by threonine dehydratase: Dsim_GD18609.
L-Threonine => L-2-Amino-3-oxobutanoic acid. L-Threonine + NAD+ <=> L-2-Amino-3-oxobutanoic acid + NADH + H+ (R01465, EC 1.1.1.103). Catalysed by threonine 3-dehydrogenase: Dsim_GD14889 (Dsimw501_GD14889).
L-Serine <=> Hydroxypyruvate. L-Serine + Pyruvate <=> Hydroxypyruvate + L-Alanine (R00585, EC 2.6.1.51). Catalysed by alanine-glyoxylate transaminase / serine-glyoxylate transaminase / serine-pyruvate transaminase: Dsim_GD16801.
L-Serine <=> Glycine. L-Serine + Glyoxylate <=> Hydroxypyruvate + Glycine (R00588, EC 2.6.1.45). Catalysed by alanine-glyoxylate transaminase / serine-glyoxylate transaminase / serine-pyruvate transaminase: Dsim_GD16801.
L-Serine => L-Cysteine. L-Serine + Hydrogen sulfide <=> L-Cysteine + H2O (R00891, EC 4.2.1.22). Catalysed by cystathionine beta-synthase: Dsim_GD17507.
D-Glycerate <=> Hydroxypyruvate. D-Glycerate + NAD+ <=> Hydroxypyruvate + NADH + H+ (R01388, EC 1.1.1.81). Catalysed by glyoxylate/hydroxypyruvate reductase: Dsim_GD24284 (Dsimw501_GD24284), Dsim_GD24286 (Dsimw501_GD24286), Dsim_GD19816 (Dsimw501_GD19816), Dsim_GD24283 (Dsimw501_GD24283).
D-Glycerate <=> Hydroxypyruvate. D-Glycerate + NADP+ <=> Hydroxypyruvate + NADPH + H+ (R01392, EC 1.1.1.79, 1.1.1.81). Catalysed by glyoxylate/hydroxypyruvate reductase: Dsim_GD24284, Dsim_GD24286, Dsim_GD19816, Dsim_GD24283.
D-Glycerate => 2-Phospho-D-glycerate. D-Glycerate + ATP <=> 2-Phospho-D-glycerate + ADP (R08572, EC 2.7.1.165). Catalysed by glycerate 2-kinase: Dsim_GD23155 (Dsimw501_GD23155).
2-Phospho-D-glycerate <=> 3-Phospho-D-glycerate (R01518, EC 5.4.2.11). Catalysed by 2,3-bisphosphoglycerate-dependent phosphoglycerate mutase: Dsim_GD20588 (Dsimw501_GD20588), Dsim_GD29597 (Dsimw501_GD29597), Dsim_GD20944 (Dsimw501_GD20944).

## Compounds on the reference map, across all species
CO2; Ammonia; Pyruvate; Glycine; Glyoxylate; L-Aspartate; L-Serine; L-Tryptophan; L-Cysteine; Tetrahydrofolate; 2-Oxobutanoate; Choline; 5,10-Methylenetetrahydrofolate; Hydroxypyruvate; L-Threonine; 3-Phospho-D-glycerate; Sarcosine; D-Glycerate; L-Homoserine; Creatine; 5-Aminolevulinate; L-Aspartate 4-semialdehyde; Methylglyoxal; Betaine aldehyde; Guanidinoacetate; 2-Phospho-D-glycerate; Betaine; D-Serine; 1,3-Diaminopropane; O-Phospho-L-serine; N,N-Dimethylglycine; O-Phospho-L-homoserine; [Protein]-S8-aminomethyldihydrolipoyllysine; Aminoacetone; Lipoylprotein; L-Cystathionine; Phosphatidylserine; Dihydrolipoylprotein; 4-Phospho-L-aspartate; (R)-1-Aminopropan-2-ol; 3-Phosphonooxypyruvate; L-2,4-Diaminobutanoate; L-2-Amino-3-oxobutanoic acid; L-Allothreonine; Ectoine; N(gamma)-Acetyldiaminobutyrate; 5-Hydroxyectoine; N(alpha)-Acetyl-L-2,4-diaminobutyrate

## Modules complete in this genome
Serine biosynthesis, glycerate-3P => serine (M00020)
Cysteine biosynthesis, homocysteine + serine => cysteine (M00338)
Glycine cleavage system (M00621)

## Related pathways
Glycolysis / Gluconeogenesis; Citrate cycle (TCA cycle); Purine metabolism; Alanine, aspartate and glutamate metabolism; Cysteine and methionine metabolism; Valine, leucine and isoleucine biosynthesis; Arginine and proline metabolism; D-Amino acid metabolism; Glycerophospholipid metabolism; Sphingolipid metabolism; Pyruvate metabolism; Glyoxylate and dicarboxylate metabolism; Propanoate metabolism; Porphyrin metabolism; Sulfur metabolism
